EMBL GEMs Streptomyces thermovulgaris NRRL B 12375: Aromatic Acid Breakdown
Organism: Streptomyces thermovulgaris NRRL B 12375
3 reactions and 2 genes.
The model file names no subsystems; reactions are grouped by the subsystem or pathway that their identifiers have in BiGG, VMH, KEGG or MetaCyc, so a group may be only a fragment of its pathway.

reaction | equation | compartment | EC | gene rule | PMID
3HOXPACt2pp: HPA permease | H+ [periplasm] + 3 Hydroxyphenylacetic acid [periplasm] -> H+ [cytosol] + 3 Hydroxyphenylacetic acid [cytosol] | several | - | WP_067394072.1 | -
3HPAOX: HPA monooxygenase | H+ + Nicotinamide adenine dinucleotide - reduced + O2 + 3 Hydroxyphenylacetic acid -> H2O + Nicotinamide adenine dinucleotide + 3-4-Dihydroxyphenylacetate | cytosol | 1.14.14.9 | - | -
PACt1: Phenylacetic acid transport via outer membrane porin | Phenylacetic acid [extracellular space] <-> Phenylacetic acid [periplasm] | several | - | WP_086793013.1 | -

Genes: WP_067394072.1, WP_086793013.1